# Providencia sp. PROV114

Carbohydrate-active enzymes of this genome, by CAZy family (locus or protein name [GenBank protein]).
Taxonomy ID: 2949825
Lineage: cellular organisms; Bacteria; Pseudomonadati; Pseudomonadota; Gammaproteobacteria; Enterobacterales; Morganellaceae; Providencia; unclassified Providencia
Glycoside Hydrolases (GH) in 19 proteins; GlycosylTransferases (GT) in 28 proteins; Carbohydrate Esterases (CE) in 2 proteins; Auxiliary Activitys (AA) in 1 proteins; Carbohydrate-Binding Modules (CBM) in 3 proteins

GH3
  P3L37_20470 [WOB82017.1]
  P3L37_08085 (NagZ) [WOB83629.1]
GH4
  P3L37_14775 [WOB80954.1]
GH18
  P3L37_11875 [WOB80430.1]
GH23
  P3L37_06590 (MltF) [WOB83353.1]
  P3L37_11325 [WOB80326.1]
  P3L37_02820 (SltY) [WOB82639.1]
  P3L37_03990 (MltC) [WOB82863.1]
GH23+CBM50+CBM50
  P3L37_03445 (MltD) [WOB82761.1]
GH24
  P3L37_08325 [WOB83670.1]
GH32
  P3L37_04685 [WOB82988.1]
GH38
  P3L37_13990 [WOB80820.1]
GH73
  P3L37_12080 (FlgJ) [WOB80469.1]
GH102
  P3L37_14995 (MltA) [WOB80998.1]
GH103
  P3L37_10285 [WOB80127.1]
GHnc
  P3L37_02065 [WOB82498.1]
  P3L37_21220 [WOB84134.1]
  P3L37_19175 [WOB81783.1]
  P3L37_08045 (MltG) [WOB83622.1]
GT2
  P3L37_11235 (ArnC) [WOB80310.1]
  P3L37_20585 [WOB82040.1]
  P3L37_02585 [WOB82595.1]
  P3L37_20570 [WOB82037.1]
  P3L37_20580 [WOB82039.1]
GT4
  P3L37_20710 [WOB82065.1]
  P3L37_20590 [WOB82041.1]
  P3L37_20735 [WOB82070.1]
GT8
  P3L37_20715 [WOB82066.1]
  P3L37_20725 (WaaO) [WOB82068.1]
GT9
  P3L37_20680 (RfaC) [WOB82059.1]
  P3L37_20740 (RfaQ) [WOB82071.1]
  P3L37_20675 (RfaF) [WOB82058.1]
GT19
  P3L37_14835 (LpxB) [WOB80966.1]
GT26
  P3L37_18280 (WecG) [WOB81609.1]
GT28
  P3L37_05830 (MurG) [WOB83206.1]
GT30
  P3L37_20695 (WaaA) [WOB82062.1]
GT51
  P3L37_15735 (MtgA) [WOB81134.1]
  P3L37_06825 (PbpC) [WOB83398.1]
  P3L37_04835 (MrcB) [WOB83017.1]
  P3L37_00465 (MrcA) [WOB82201.1]
GT56
  P3L37_18290 [WOB81611.1]
GT83
  P3L37_02115 (ArnT) [WOB82508.1]
  P3L37_11220 (ArnT) [WOB80307.1]
GT119
  P3L37_14570 (MrdB) [WOB80921.1]
  P3L37_05825 (FtsW) [WOB83205.1]
GT120
  P3L37_18285 (WzyE) [WOB81610.1]
GT121
  P3L37_20720 (RfaL) [WOB82067.1]
CE9
  P3L37_14255 (NagA) [WOB80870.1]
CE11
  P3L37_05860 (LpxC) [WOB83212.1]
AA10
  P3L37_09605 [WOB83914.1]
CBM50
  P3L37_10425 (MepM) [WOB80155.1]
  P3L37_04495 (NlpD) [WOB82951.1]